Organism: Roseovarius lutimaris. Proteins placed by automatic annotation (unreviewed entries).

Sub-pathway: L-valine from pyruvate
Step 1 of 4: acetolactate synthase (EC 2.2.1.6). Genes: SAMN04487859_107131 (A0A1I5B8Z9), SAMN04487859_107130 (A0A1I5B902)
  2 pyruvate + H(+) = (2S)-2-acetolactate + CO2 [RHEA:25249]
Step 2 of 4: ketol-acid reductoisomerase (NADP(+)) (EC 1.1.1.86); ketol-acid reductoisomerase [NAD(P)(+)] (EC 1.1.1.383). Genes: ilvC (SAMN04487859_10525, A0A1I5A3A2)
  (2R)-2,3-dihydroxy-3-methylbutanoate + NADP(+) = (2S)-2-acetolactate + NADPH + H(+) [RHEA:22068]
  (2R,3R)-2,3-dihydroxy-3-methylpentanoate + NADP(+) = (S)-2-ethyl-2-hydroxy-3-oxobutanoate + NADPH + H(+) [RHEA:13493]
Step 3 of 4: dihydroxy-acid dehydratase (EC 4.2.1.9). Genes: ilvD (SAMN04487859_11626, A0A1I5EJT4)
  (2R)-2,3-dihydroxy-3-methylbutanoate = 3-methyl-2-oxobutanoate + H2O [RHEA:24809]
  (2R,3R)-2,3-dihydroxy-3-methylpentanoate = (S)-3-methyl-2-oxopentanoate + H2O [RHEA:27694]
Step 4 of 4: branched-chain-amino-acid transaminase (EC 2.6.1.42). Genes: ilvE (SAMN04487859_11545, A0A1I5E9L0)
  L-valine + 2-oxoglutarate = 3-methyl-2-oxobutanoate + L-glutamate [RHEA:24813]
  L-leucine + 2-oxoglutarate = 4-methyl-2-oxopentanoate + L-glutamate [RHEA:18321]
  L-isoleucine + 2-oxoglutarate = (S)-3-methyl-2-oxopentanoate + L-glutamate [RHEA:24801]

Pathway: L-valine biosynthesis (amino-acid biosynthesis) in Roseovarius lutimaris.
